3-deoxy-D-manno-octulosonate biosynthesis in Cardiobacterium hominis ATCC 15826

Class: Carbohydrate biosynthesis. Proteins placed by automatic annotation (unreviewed entries).

Sub-pathway: 3-deoxy-D-manno-octulosonate from D-ribulose 5-phosphate
Step 2 of 3: 3-deoxy-8-phosphooctulonate synthase (EC 2.5.1.55). Genes: kdsA (HMPREF0198_0508, C8N7N1)
  D-arabinose 5-phosphate + phosphoenolpyruvate + H2O = 3-deoxy-alpha-D-manno-2-octulosonate-8-phosphate + phosphate [RHEA:14053]
